Tricarboxylic acid cycle in Rickettsia sibirica 246

Class: Carbohydrate metabolism. Proteins placed by automatic annotation (unreviewed entries).

Sub-pathway: isocitrate from oxaloacetate
Step 2 of 2: aconitate hydratase (EC 4.2.1.3); 2-methylisocitrate dehydratase (EC 4.2.1.99). Genes: rsib_orf871 (Q7P9X6)
  citrate = D-threo-isocitrate [RHEA:10336]
  (2S,3R)-3-hydroxybutane-1,2,3-tricarboxylate = 2-methyl-cis-aconitate + H2O [RHEA:17941]

Sub-pathway: succinate from succinyl-CoA (ligase route)
Step 1 of 1: succinate--CoA ligase (ADP-forming) (EC 6.2.1.5); succinate--CoA ligase (GDP-forming) (EC 6.2.1.4). Genes: sucD (rsib_orf101, Q7PBV6)
  succinate + ATP + CoA = succinyl-CoA + ADP + phosphate [RHEA:17661]
  GTP + succinate + CoA = succinyl-CoA + GDP + phosphate [RHEA:22120]
Step 1 of 1: succinate--CoA ligase (ADP-forming) (EC 6.2.1.5); succinate--CoA ligase (GDP-forming) (EC 6.2.1.4); malate--CoA ligase (EC 6.2.1.9). Genes: sucC (rsib_orf100, Q7PBV7)
  succinate + ATP + CoA = succinyl-CoA + ADP + phosphate [RHEA:17661]
  GTP + succinate + CoA = succinyl-CoA + GDP + phosphate [RHEA:22120]
  (S)-malate + ATP + CoA = (S)-malyl-CoA + ADP + phosphate [RHEA:26193]

Sub-pathway: fumarate from succinate (eukaryal route)
Step 1 of 1: succinate dehydrogenase (EC 1.3.5.1). Genes: rsib_orf646 (Q7PAH5), rsib_orf540 (Q7PAS0)
  a quinone + succinate = fumarate + a quinol [RHEA:40523]

Sub-pathway: (S)-malate from fumarate
Step 1 of 1: fumarate hydratase (EC 4.2.1.2). Genes: fumC (rsib_orf1086, Q7P9D8)
  (S)-malate = fumarate + H2O [RHEA:12460]

Not placed at a step:
Other members. Genes: rsib_orf542 (Q7PAR8), rsib_orf541 (Q7PAR9)
